# Protein modification > phosphorylation > TKL protein kinase superfamily > protein kinase (LRR-XI)

Organism: Beta vulgaris
Source: MapMan bin assignment (PLAZA 5.0)

Genes assigned to this bin (23):
EL10Ac1g00147, EL10Ac1g01618, EL10Ac1g02304, EL10Ac1g02308, EL10Ac2g03999, EL10Ac3g05538, EL10Ac3g05857, EL10Ac3g06776, EL10Ac3g06784, EL10Ac3g06785, EL10Ac3g06989, EL10Ac4g07519, EL10Ac4g07753, EL10Ac4g09756, EL10Ac4g09789, EL10Ac4g10016, EL10Ac5g10693, EL10Ac6g13289, EL10Ac7g17689, EL10Ac8g18780, EL10Ac8g19461, EL10Ac8g20441, EL10Ac9g22976

Identifier: 18.4.1.11
Parent bin: Protein modification > phosphorylation > TKL protein kinase superfamily
